# DNA damage response > nonhomologous end-joining (NHEJ) repair > LIG4-XRCC4 ligase complex

Organism: Vanilla planifolia
Source: MapMan bin assignment (PLAZA 5.0)

DNA damage response > nonhomologous end-joining (NHEJ) repair > LIG4-XRCC4 ligase complex > DNA ligase component LIG4 (1):
HPP92_021964

DNA damage response > nonhomologous end-joining (NHEJ) repair > LIG4-XRCC4 ligase complex > component XRCC4 (1):
HPP92_023529

Identifier: 14.4.3
Parent bin: DNA damage response > nonhomologous end-joining (NHEJ) repair
Child terms with annotated genes: DNA damage response > nonhomologous end-joining (NHEJ) repair > LIG4-XRCC4 ligase complex > DNA ligase component LIG4 (1); DNA damage response > nonhomologous end-joining (NHEJ) repair > LIG4-XRCC4 ligase complex > component XRCC4 (1)
